# Propanoate metabolism - Hymenobacter aerilatus
KEGG pathway haei00640
Organism: Hymenobacter aerilatus (Prokaryotes > Bacteria > Bacteroidota > Hymenobacter)
Genes are placed on KEGG's reference pathway by orthology. The organism may not use every step.
Class: Metabolism > Carbohydrate metabolism

[Propanoyl-CoA metabolism, propanoyl-CoA => succinyl-CoA (module M00741, partly present)]
1) Propanoyl-CoA => (S)-Methylmalonyl-CoA. ATP + Propanoyl-CoA + HCO3- <=> ADP + Orthophosphate + (S)-Methylmalonyl-CoA (R01859, EC 6.4.1.3). Catalysed by propionyl-CoA carboxylase beta subunit: MUN82_13285.
2) (S)-Methylmalonyl-CoA <=> (R)-Methylmalonyl-CoA. (R)-Methylmalonyl-CoA <=> (S)-Methylmalonyl-CoA (R02765, EC 5.1.99.1). Catalysed by methylmalonyl-CoA/ethylmalonyl-CoA epimerase: mce (MUN82_04100).
3) (R)-Methylmalonyl-CoA <=> Succinyl-CoA (R00833, EC 5.4.99.2). Catalysed by methylmalonyl-CoA mutase: scpA (MUN82_00870), MUN82_00875.

[Further reactions]
* Propanoyl-CoA <=> Propenoyl-CoA. Electron-transferring flavoprotein + Propanoyl-CoA <=> Reduced electron-transferring flavoprotein + Propenoyl-CoA (R04432, EC 1.3.8.1). Catalysed by butyryl-CoA dehydrogenase: MUN82_20390.
* Propanoyl-CoA <=> Propionyladenylate. Propionyladenylate + CoA <=> AMP + Propanoyl-CoA (R00926, EC 6.2.1.1). Catalysed by acetyl-CoA synthetase: acs (MUN82_08460).
* Propionyladenylate <=> Propanoate. ATP + Propanoate <=> Diphosphate + Propionyladenylate (R01354, EC 6.2.1.1). Catalysed by acetyl-CoA synthetase: acs.
* Propanoyl phosphate <=> Propanoyl-CoA. Propanoyl-CoA + Orthophosphate <=> Propanoyl phosphate + CoA (R00921, EC 2.3.1.8). Catalysed by phosphate acetyltransferase: pta (MUN82_00100).
* Thiamin diphosphate + 2-Oxobutanoate => 2-(alpha-Hydroxypropyl)thiamine diphosphate. 2-Oxobutanoate + Thiamin diphosphate <=> 2-(alpha-Hydroxypropyl)thiamine diphosphate + CO2 (R10996, EC 1.2.4.4). Catalysed by 2-oxoisovalerate dehydrogenase E1 component: MUN82_18535, MUN82_07025.
* 2-(alpha-Hydroxypropyl)thiamine diphosphate + Enzyme N6-(lipoyl)lysine <=> Enzyme N6-(S-propyldihydrolipoyl)lysine + Thiamin diphosphate (R10997, EC 1.2.4.4). Catalysed by 2-oxoisovalerate dehydrogenase E1 component: MUN82_18535, MUN82_07025.
* Enzyme N6-(dihydrolipoyl)lysine => Enzyme N6-(lipoyl)lysine. Enzyme N6-(dihydrolipoyl)lysine + NAD+ <=> Enzyme N6-(lipoyl)lysine + NADH + H+ (R07618, EC 1.8.1.4). Catalysed by dihydrolipoyl dehydrogenase: lpdA (MUN82_18295), lpdA (MUN82_02160).
* Propanoate <=> Propanoyl phosphate. ATP + Propanoate <=> ADP + Propanoyl phosphate (R01353, EC 2.7.2.1). Catalysed by acetate kinase: MUN82_00115.
* Acetyl-CoA => Malonyl-CoA. ATP + Acetyl-CoA + HCO3- <=> ADP + Orthophosphate + Malonyl-CoA (R00742, EC 6.4.1.2). Catalysed by acetyl-CoA carboxylase, biotin carboxylase subunit: accC (MUN82_09640), accC (MUN82_07500); acetyl-CoA carboxylase carboxyl transferase subunit alpha: MUN82_06115; acetyl-CoA carboxylase carboxyl transferase subunit beta: accD (MUN82_00305); acetyl-CoA carboxylase biotin carboxyl carrier protein: accB (MUN82_09635).
* Succinate <=> Succinyl-CoA. ATP + Succinate + CoA <=> ADP + Orthophosphate + Succinyl-CoA (R00405, EC 6.2.1.5). Catalysed by succinyl-CoA synthetase alpha subunit: sucD (MUN82_14185); succinyl-CoA synthetase beta subunit: sucC (MUN82_12395).
